EMBL GEMs Mucilaginibacter pedocola TBZ30: Carbohydrates and related molecules
Organism: Mucilaginibacter pedocola TBZ30
6 reactions and 6 genes.
The model file names no subsystems; reactions are grouped by the subsystem or pathway that their identifiers have in BiGG, VMH, KEGG or MetaCyc, so a group may be only a fragment of its pathway.

1. Arabinose reductase (ARABRr), EC 1.1.1.2, 1.1.1.21
   L-Arabinose + H+ + NADPH <=> NADP+ + L Arabinitol  (cytosol)
   Genes: WP_078348549.1 or WP_078349091.1

2. Gluconokinase (GNKr), EC 2.7.1.12
   ATP + D Gluconate => 6-Phospho-D-gluconate + ADP + H+  (cytosol)
   Genes: WP_078347072.1

3. Alpha N arabinofuranosidase (LAAF)
   3 H2O + Alpha L Arabinan => 3 L-Arabinose  (extracellular space)
   Genes: WP_078348858.1

4. Methyl cis aconitase (MCA)
   2-Methylcitrate <=> Methylisocitrate  (cytosol)

5. Maltodextrin glucosidase  dextrin (MLTG6)
   2 H2O + Dextrin => 2 D-Glucose  (cytosol)
   Genes: WP_078346727.1

6. B phosphoglucomutase (PGMT_B), EC 5.4.2.6
   Beta D glucose 6 phosphate <=> Beta D Glucose 1 phosphate  (cytosol)
   Genes: WP_078348695.1